Organism: Mesonia phycicola. Proteins placed by automatic annotation (unreviewed entries).

Sub-pathway: S-adenosyl-L-methionine from L-methionine
Step 1 of 1: methionine adenosyltransferase (EC 2.5.1.6). Genes: metK (SAMN04488096_107196, A0A1M6G8Y7)
  L-methionine + ATP + H2O = S-adenosyl-L-methionine + phosphate + diphosphate [RHEA:21080]

Pathway: S-adenosyl-L-methionine biosynthesis (amino-acid biosynthesis) in Mesonia phycicola.
